# DNA damage response > homologous recombination repair (HR) > single-strand annealing (SSA) pathway

Organism: Petunia axillaris
Source: MapMan bin assignment (PLAZA 5.0)

DNA damage response > homologous recombination repair (HR) > single-strand annealing (SSA) pathway > protein factor (XRCC2) (1):
Peaxi162Scf00032g00619

Identifier: 14.3.8
Parent bin: DNA damage response > homologous recombination repair (HR)
Child terms with annotated genes: DNA damage response > homologous recombination repair (HR) > single-strand annealing (SSA) pathway > protein factor (XRCC2) (1)
